RNA biosynthesis > RNA polymerase II-dependent transcription > transcription co-activation > SAGA complex > SPT recruitment module
Acer truncatum, MapMan bin assignment (PLAZA 5.0)

Identifier: 15.3.4.3.3
Parent bin: RNA biosynthesis > RNA polymerase II-dependent transcription > transcription co-activation > SAGA complex
Child terms with annotated genes: RNA biosynthesis > RNA polymerase II-dependent transcription > transcription co-activation > SAGA complex > SPT recruitment module > assembly platform component TRA1 (1); RNA biosynthesis > RNA polymerase II-dependent transcription > transcription co-activation > SAGA complex > SPT recruitment module > component ADA1 (5); RNA biosynthesis > RNA polymerase II-dependent transcription > transcription co-activation > SAGA complex > SPT recruitment module > component SPT20/ADA5 (3); RNA biosynthesis > RNA polymerase II-dependent transcription > transcription co-activation > SAGA complex > SPT recruitment module > component HAF/TAF1 (5); RNA biosynthesis > RNA polymerase II-dependent transcription > transcription co-activation > SAGA complex > SPT recruitment module > component SPT3/TAF13 (4)

RNA biosynthesis > RNA polymerase II-dependent transcription > transcription co-activation > SAGA complex > SPT recruitment module > assembly platform component TRA1 (1):
- Atru.chr1.3786

RNA biosynthesis > RNA polymerase II-dependent transcription > transcription co-activation > SAGA complex > SPT recruitment module > component ADA1 (5):
- Atru.chr3.161
- Atru.chr5.2407
- Atru.chr1.2750
- Atru.chr7.2638
- Atru.chr3.190

RNA biosynthesis > RNA polymerase II-dependent transcription > transcription co-activation > SAGA complex > SPT recruitment module > component SPT20/ADA5 (3):
- Atru.chr1.4088
- Atru.chr11.324
- Atru.chr11.323

RNA biosynthesis > RNA polymerase II-dependent transcription > transcription co-activation > SAGA complex > SPT recruitment module > component HAF/TAF1 (5):
Atru.chr3.3789 Atru.chr3.3790 Atru.chr3.3791 Atru.chr8.1123 Atru.chr8.1124

RNA biosynthesis > RNA polymerase II-dependent transcription > transcription co-activation > SAGA complex > SPT recruitment module > component SPT3/TAF13 (4):
Atru.chr2.1242 Atru.chr2.1244 Atru.chr5.1040 Atru.chr5.1041
